EMBL GEMs Streptomyces vitaminophilus DSM 41686: Other Amino Acid Metabolism
Organism: Streptomyces vitaminophilus DSM 41686
3 reactions and 1 gene.
The model file names no subsystems; reactions are grouped by the subsystem or pathway that their identifiers have in BiGG, VMH, KEGG or MetaCyc, so a group may be only a fragment of its pathway.

- H2O + Acetamide -> Acetate + Ammonium in the cytosol. Amidase (EC 3.5.1.4), encoded by WP_018385444.1.
- Choline + NAD+ -> Betaine aldehyde + H+ + NADH in the cytosol. Choline dehydrogenase (EC 1.1.1.1), no gene assigned.
- L-Alanine + Reduced glutathione -> Cys-Gly + 5 L Glutamyl L alanine in the cytosol. G glutamyltransferase (EC 2.3.2.2), no gene assigned.